D-myo-inositol (1,4,5)-trisphosphate biosynthesis

Organism: Zostera marina
Source: ZmarinaCyc enzyme list, placed on PMN pathways by enzyme name (computationally predicted pathway/genome database)

Reaction steps:
1. a CDP-diacylglycerol + myo-inositol => a 1-phosphatidyl-1D-myo-inositol + CMP + H+ (EC 2.7.8.11; 2.7.8.11-RXN)
   enzyme: phosphatidylinositol synthase, encoded by Zosma03g35700
2. a 1-phosphatidyl-1D-myo-inositol + ATP => a 1-phosphatidyl-1D-myo-inositol 4-phosphate + ADP + H+ (EC 2.7.1.67; 1-PHOSPHATIDYLINOSITOL-KINASE-RXN)
   enzyme: phosphatidylinositol 4-kinase, encoded by Zosma05g22090, Zosma03g28570, Zosma04g16250, Zosma06g12840, Zosma06g20490, Zosma01g40440, Zosma01g42840
3. a 1-phosphatidyl-1D-myo-inositol 4-phosphate + ATP => a 1-phosphatidyl-1D-myo-inositol 4,5-bisphosphate + ADP + H+ (EC 2.7.1.68; 2.7.1.68-RXN)
   enzyme: phosphatidylinositol 4 phosphate 5 kinase, encoded by Zosma03g36830, Zosma03g20030, Zosma01g15610, Zosma01g15620, Zosma02g16920, Zosma03g28270, Zosma01g19440, Zosma06g05720, Zosma02g20940, Zosma04g20470, Zosma03g34950, Zosma04g21610, Zosma06g25610, Zosma04g24910, Zosma01g29290
4. a 1-phosphatidyl-1D-myo-inositol 5-phosphate + ATP => a 1-phosphatidyl-1D-myo-inositol 4,5-bisphosphate + ADP + H+ (EC 2.7.1.149; 2.7.1.149-RXN)
   no enzyme is linked to this step in the database
5. a 1-phosphatidyl-1D-myo-inositol 4,5-bisphosphate + H2O => a 1,2-diacyl-sn-glycerol + D-myo-inositol (1,4,5)-trisphosphate + H+ (EC 3.1.4.11; 3.1.4.11-RXN)
   enzyme: 1-phosphatidylinositol-4,5-bisphosphate phosphodiesterase, encoded by Zosma01g17240, Zosma01g17250, Zosma01g17310, Zosma01g17340, Zosma01g17380, Zosma01g17400, Zosma01g17410, Zosma02g21570, Zosma06g21380, Zosma06g21480
   follows step 3

Genes (33): Zosma03g35700, Zosma05g22090, Zosma03g28570, Zosma04g16250, Zosma06g12840, Zosma06g20490, Zosma01g40440, Zosma01g42840, Zosma03g36830, Zosma03g20030, Zosma01g15610, Zosma01g15620, Zosma02g16920, Zosma03g28270, Zosma01g19440, Zosma06g05720, Zosma02g20940, Zosma04g20470, Zosma03g34950, Zosma04g21610, Zosma06g25610, Zosma04g24910, Zosma01g29290, Zosma01g17240, Zosma01g17250, Zosma01g17310, Zosma01g17340, Zosma01g17380, Zosma01g17400, Zosma01g17410, Zosma02g21570, Zosma06g21380, Zosma06g21480

Identifier: PWY-6351
Synonyms: IP3 biosynthesis
Pathway class: Cyclitol Biosynthesis
Linked pathways: D-myo-inositol (1,4,5)-trisphosphate -> D-myo-inositol (1,3,4)-trisphosphate biosynthesis; myo-inositol -> myo-inositol biosynthesis
Evidence in the reference record: computational

Summary (from the reference record of this pathway):
General Background myo-Inositol-containing phospholipids play an important role in the control of cellular functions within eukaryotic cells, being part of the intracellular signal transductions pathways from various regulators, including hormones, neurotransmitters, growth factors, and serum [PMID 164246]. When these regulators interact with their receptors in cell membranes, they induce the hydrolysis of certain phosphoinositides to produce second messenger molecules. A particularly important reaction is the cleavage of 1-phosphatidyl-1D-myo-inositol 4,5-bisphosphate, which produces two important secondary messaengers. One of the cleavage products, D-myo-inositol (1,4,5)-trisphosphate, mobilizes Ca2+ ions from intracellular vesicular stores [PMID 6605482, 6146314] while the other product, 1,2-diacyl-sn-glycerol, activates protein kinase C [PMID 438153, 6232463], resulting in a variety of biochemical and pharmacological responses. The second messengers derived from inositol phospholipids are crucial for initiation of cellular activation, proliferation, differentiation and apoptosis. Variability in the sensitivity of individual receptors to D-myo-inositol (1,4,5)-trisphosphate is a key factor that determines whether transient fluxes of Ca2+ release are destined to remain a localized phenomenon, or instead are recruited to produce calcium waves that sweep across the cell. About This Pathway Phosphatidylinositol is synthesized from CDP-diacylglycerol and myo-inositol by phosphatidylinositol synthase. This compound can be phosphorylated by several kinases. In this pathway, it is converted by phosphatidylinositol 4-kinase enzymes to phosphatidylinositol 4-phosphate, which is phosphorylated again by phosphatidylinositol-4-phosphate 5-kinases to form phosphatidylinositol 4,5-bisphosphate. Even though it has been shown that phosphatidylinositol 4,5-bisphosphate is also synthesized from phosphatidylinositol 5-phosphate [PMID 9367159], it is generally accepted that the majority of the phosphatidylinositol 4,5-bisphosphate in mammalian cells comes from phosphatidylinositol 4-phosphate phosphorylation [PMID 12897244]. The last step in this pathway, which is the most important, is catalyzed by phospholipase C enzymes. These enzymes, acting in response to receptor activation, cleave phosphatidylinositol-4,5-bisphosphate to 1,2-diacylglycerol (DAG) and D-myo-inositol (1,4,5)-trisphosphate (IP3). This signal transduction pathway is common to all eukaryotes, and these enzymes are found from yeast to mammals [PMID 4301226]. However, while yeast only have one or two isoform for each enzyme, mammals have very many isoforms (not all of which are presented here) that are expressed in different tissues and under different circumstances. The presence of so many isoforms enables the transducton of multiple signals without interference in complex networks of signaling cascades that are not yet well understood [PMID 18341203]. For example, humans have at least four isoforms of phosphatidylinositol 4-kinase, four isoforms of phosphatidylinositol-4-phosphate 5-kinase, and eleven isoforms of phospholipase C enzymes that belong to at least six distinct classes [PMID 11395409, 12117804, 17895620].
